EMBL GEMs Roseiflexus castenholzii DSM 13941: NAD Metabolism
Organism: Roseiflexus castenholzii DSM 13941
5 reactions and 4 genes.
The model file names no subsystems; reactions are grouped by the subsystem or pathway that their identifiers have in BiGG, VMH, KEGG or MetaCyc, so a group may be only a fragment of its pathway.

1. Nicotinate-mononucleotide adenylyltransferase (NADS2), EC 6.3.5.1
   ATP + Deamino-NAD+ + L-Glutamine + H2O => AMP + L-Glutamate + H+ + NAD+ + Diphosphate  (cytosol)
   Genes: WP_011998021.1 or WP_012120711.1

2. Nicotinamide ribonucleotide phosphohydrolase (NMNHYD), EC 3.1.3.5
   H2O + NMN => Phosphate + N Ribosylnicotinamide C11H15N2O5  (cytosol)
   Genes: WP_012121681.1

3. Purine nucleoside phosphorylase (PNP), EC 2.4.2.1
   Phosphate + N Ribosylnicotinamide C11H15N2O5 <=> H+ + Nicotinamide + Alpha-D-Ribose 1-phosphate  (cytosol)
   Genes: WP_012120175.1

4. Nucleotide phosphatase (NP1), EC 2.4.2.1
   H+ + Nicotinate + Alpha-D-Ribose 1-phosphate => Phosphate + Nicotinate D-ribonucleoside  (cytosol)
   Genes: WP_012120175.1

5. Nicotinate D-ribonucleotide synthase (ATP) (NICRNS), EC 2.7.1.173
   ATP + Nicotinate D-ribonucleoside => ADP + H+ + Nicotinate D-ribonucleotide  (cytosol)
   Genes: WP_012121681.1

Genes: WP_011998021.1, WP_012120711.1, WP_012121681.1, WP_012120175.1